Pathway: Virion - Human immunodeficiency virus - Peromyscus maniculatus bairdii (prairie deer mouse)
KEGG pathway pmav03260
Organism: Peromyscus maniculatus bairdii (prairie deer mouse) (Eukaryotes > Animals > Mammals > Rodents)
Derived from the reference map by orthology, which does not show that the pathway is active here.
Only part of this genome's gene assignments is listed here.
Class: Genetic Information Processing > Information processing in viruses

## Genes
Ccr5 (102921074): (RefSeq) C-C chemokine receptor type 5 [K04180]
Cxcr4 (102916770): (RefSeq) C-X-C chemokine receptor type 4 isoform X1 [K04189]
102910281: CD209 antigen-like protein C [K06563]
102917889: CD209 antigen-like protein E isoform X1 [K06563]
143270360: CD209 antigen-like protein A isoform X1 [K06563]
